A KEGG organism pathway
Organism: Anneissia japonica (feather star) (Eukaryotes > Animals > other Deuterostomes > Echinoderms)
The steps and any description are KEGG's general ones. This genome's genes are matched to them by orthology.

Genes:
117118793: X-ray repair cross-complementing protein 5-like [K10884]
117125078: protein artemis-like isoform X1 [K10887; EC 3.1.-.-]
117123682: DNA polymerase lambda-like isoform X1 [K03512; EC 2.7.7.7, 4.2.99.-]
117125467: DNA ligase 4-like isoform X1 [K10777; EC 6.5.1.1]
117112400: DNA repair protein RAD50-like [K10866; EC 3.6.-.-]
117103741: double-strand break repair protein MRE11-like isoform X1 [K10865]
117124060: flap endonuclease 1-like [K04799; EC 3.1.-.-]

This pathway is Non-homologous end-joining - Anneissia japonica (feather star).
KEGG pathway ajc03450
Class: Genetic Information Processing > Replication and repair

Nonhomologous end joining (NHEJ) eliminates DNA double-strand breaks (DSBs) by direct ligation. NHEJ involves binding of the KU heterodimer to double-stranded DNA ends, recruitment of DNA-PKcs (MRX complex in yeast), processing of ends, and recruitment of the DNA ligase IV (LIG4)-XRCC4 complex, which brings about ligation. A recent study shows that bacteria accomplish NHEJ using just two proteins (Ku and DNA ligase), whereas eukaryotes require many factors. NHEJ repairs DSBs at all stages of the cell cycle, bringing about the ligation of two DNA DSBs without the need for sequence homology, and so is error-prone.
